# Acarbose and validamycin biosynthesis - Diaphorobacter sp. HDW4A
KEGG pathway dih00525
Organism: Diaphorobacter sp. HDW4A (Prokaryotes > Bacteria > Betaproteobacteria > Diaphorobacter)
Projected from a reference pathway through KEGG orthologs, so not all of it need apply to this organism.
Class: Metabolism > Biosynthesis of other secondary metabolites

## Reactions
* D-Glucose 1-phosphate => dTDP-glucose. dTTP + D-Glucose 1-phosphate <=> Diphosphate + dTDP-glucose (R02328, EC 2.7.7.24). Catalysed by glucose-1-phosphate thymidylyltransferase: rfbA (G7047_19560).
* dTDP-glucose => dTDP-4-oxo-6-deoxy-D-glucose. dTDP-glucose <=> dTDP-4-oxo-6-deoxy-D-glucose + H2O (R06513, EC 4.2.1.46). Catalysed by dTDP-glucose 4,6-dehydratase: rfbB (G7047_19570).
